EMBL GEMs Sphingomonas laterariae LNB2: Polyprenyl Metabolism
Organism: Sphingomonas laterariae LNB2
3 reactions and 2 genes.
The model file names no subsystems; reactions are grouped by the subsystem or pathway that their identifiers have in BiGG, VMH, KEGG or MetaCyc, so a group may be only a fragment of its pathway.

1. Decaprenyl synthase, EC 2.5.1.91
   Farnesyl diphosphate + 7 Isopentenyl diphosphate -> 7 Diphosphate + All trans Decaprenyl diphosphate  (cytosol)
   Genes: WP_089219251.1

2. Undecaprenyl-diphosphate synthase
   Isopentenyl diphosphate + All trans Decaprenyl diphosphate -> Diphosphate + Undecaprenyl diphosphate  (cytosol)
   Genes: WP_089219251.1

3. 2C-methyl-D-erythritol 2,4 cyclodiphosphate dehydratase
   2-C-methyl-D-erythritol 2,4-cyclodiphosphate + H+ -> 1-hydroxy-2-methyl-2-(E)-butenyl 4-diphosphate + H2O  (cytosol)
   Genes: WP_089219644.1

Genes: WP_089219251.1, WP_089219644.1